Taurine and hypotaurine metabolism - Methanosarcina sediminis Mfa9
KEGG pathway msds00430
Organism: Methanosarcina sediminis Mfa9
Projected from a reference pathway through KEGG orthologs, so not all of it need apply to this organism.
Only part of this genome's gene assignments is listed here.
Class: Metabolism > Metabolism of other amino acids

## Reactions
Acetyl-CoA <=> Acetyl phosphate. Acetyl-CoA + Orthophosphate <=> CoA + Acetyl phosphate (R00230, EC 2.3.1.8). Catalysed by phosphate acetyltransferase: pta (ACSAZK_14390).

## Modules complete in this genome
Phosphate acetyltransferase-acetate kinase pathway, acetyl-CoA => acetate (M00579)
